Organism: Haloterrigena turkmenica DSM 5511, genome GCF_000025325.1 (Euryarchaeota); 9 of 10 orthologous groups of one pathway present.

- PyrB, Asparta (COG0540; Hte carbamoyltransferase, catalytic subunit): HTUR_RS08160 (WP_012942845.1, 317 aa)
- AllB, Dihydroorotase (COG0044; EC 3.5.2.3): HTUR_RS19460 (WP_012945050.1, 445 aa), HTUR_RS24370 (WP_012946038.1, 457 aa)
  (S)-dihydroorotate + H2O = N-carbamoyl-L-aspartate + H(+)
- PyrD, Dihydroorotate dehydrogenase (COG0167; EC 1.3.5.2): HTUR_RS24360 (WP_012946036.1, 356 aa)
  (S)-dihydroorotate + a quinone = orotate + a quinol
- PyrE, Orotate phosphoribosyltransferase (COG0461; EC 2.4.2.10): HTUR_RS13740 (WP_012943925.1, 174 aa)
  orotidine 5'-phosphate + diphosphate = orotate + 5-phospho-alpha-D-ribose 1-diphosphate
- PyrF, Orotidine-5'-phosphate decarboxylase (COG0284; EC 4.1.1.23): HTUR_RS10850 (WP_012943372.1, 266 aa)
  orotidine 5'-phosphate + H(+) = UMP + CO2
- Adk, Adenylate kinase (COG0563; EC 2.7.4.3): HTUR_RS11110 (WP_012943417.1, 215 aa)
  AMP + ATP = 2 ADP
- PyrH, Uridylate kinase (COG0528; EC 2.7.4.22): HTUR_RS17115 (WP_012944597.1, 241 aa)
  UMP + ATP = UDP + ADP
- Ndk, Nucleoside diphosphate kinase (COG0105; EC 2.7.4.6): HTUR_RS12470 (WP_012943681.1, 154 aa)
  (1) a ribonucleoside 5'-diphosphate + ATP = a ribonucleoside 5'-triphosphate + ADP. (2) a 2'-deoxyribonucleoside 5'-diphosphate + ATP = a 2'-deoxyribonucleoside 5'-triphosphate + ADP
- PyrG, CTP synthase (UTP-ammonia lyase) (COG0504; EC 6.3.4.2): HTUR_RS03790 (WP_012941975.1, 562 aa)
  UTP + L-glutamine + ATP + H2O = CTP + L-glutamate + ADP + phosphate + 2 H(+)
Not found in this genome: PyrC (COG0418)

Pathway or system: Pyrimidine biosynthesis.
